IL7 signaling
Organism: Canis familiaris. WikiPathways WP205.
This pathway was inferred from Homo sapiens pathway WP205.gpml (WP205_r142067) with a 92.0% conversion rate.
Classified as: interleukin-7 signaling pathway; Interleukin mediated signaling pathway

Interleukin-7 (IL-7) was discovered in the year 1988 as a factor that enhanced the growth of murine B-cell precursors in bone marrow culture system. It was also known as lymphopoietin 1and pre-B cell factor. IL-7 plays an important role in the development of B and T cells in mouse and T cells in humans. It is also essential for mature and naive T-cell's survival and proliferation. Human IL-7 gene maps to chromosome 8 and is about 72kb in length. The protein encoded by this gene is 177 amino acids in length with a molecular weight of 20 kDa. The active form of IL-7 in humans is a glycoprotein of 25 kDa. In humans IL-7 has been shown to be produced from intestinal epithelial cells, keratinocytes , hepatic tissues, peripheral blood dendritic cells, follicular dendritic cells, endothelial cells, smooth muscle cells and fibroblasts. The IL-7 receptor consists of IL-7 receptor alpha chain (IL-7Rα) and a common gamma chain (γc). The gamma chain is also shared by IL-2, IL-4, IL-9, IL-15 and IL-21 receptors. The signaling pathways activated upon IL-7 binding to the receptor complex are JAK-STAT, PI-3 kinase and Src kinase pathways. JAK3, a protein tyrosine kinase is constitutively associated with the carboxy-terminal region of the gamma chain. Studies in mice lacking JAK3 have shown that it is required for transducing γc dependent signals. Mutations in JAK3 and γc have been shown to be associated with the autosomal recessive form of T-B + SCID. JAK1, another protein tyrosine kinase is associated with IL-7Rα chain and is activated upon IL-7 binding. JAK1 deficient mice shows severely impaired thymic development and no hematopoietic colony formation in response to IL-7. IL-7 would first bind to IL-7Rα and then associates with the gamma chain, bringing their intracellular domains bearing JAK1 and JAK3 together. JAK3 phosphorylates IL-7Rα chain creating docking sites for the transcription factors, STAT1, STAT3, and STAT5. JAK1 and JAK3 phosphorylate these STAT molecules and induces their dimerization and translocation to the nucleus where they activate specific target genes. PTK2B, a protein tyrosine kinase has been shown to be associated with JAK1 and plays an important role in the survival of thymocyte cell line. The enzymatic activity and its phosphorylation are highly induced by IL-7. PI-3 kinase pathway is also activated by IL-7 and this pathway is essential for the survival and proliferation of human T cell precursors. PI-3 kinase interacts with IL-7Rα upon IL-7 stimulation and activates its downstream target, AKT and its activation is mediated by γc. AKT in turn activates GSK3 beta and Bad, the death protein. Survival of pro T-cell survival by regulating Bad via PI3 kinase/AKT pathway is mediated by IL-7. IL-7 also mediates the downregulation of cyclin-dependent kinase inhibitor 1B through the PI-3 kinase pathway and this effect is required for cell proliferation. IL-7 also induces the phosphorylation of a Src kinase family member, Fyn which is constitutively associated with IL7RA. In addition, IL-7 induces phosphorylation of MAPK family members including MAPK1 and MAPK3.

Please access this pathway at NetSlim database.

If you use this pathway, please cite following paper:
Kandasamy, K., Mohan, S. S., Raju, R., Keerthikumar, S., Kumar, G. S. S., Venugopal, A. K., Telikicherla, D., Navarro, J. D., Mathivanan, S., Pecquet, C., Gollapudi, S. K., Tattikota, S. G., Mohan, S., Padhukasahasram, H., Subbannayya, Y., Goel, R., Jacob, H. K. C., Zhong, J., Sekhar, R., Nanjappa, V., Balakrishnan, L., Subbaiah, R., Ramachandra, Y. L., Rahiman, B. A., Prasad, T. S. K., Lin, J., Houtman, J. C. D., Desiderio, S., Renauld, J., Constantinescu, S. N., Ohara, O., Hirano, T., Kubo, M., Singh, S., Khatri, P., Draghici, S., Bader, G. D., Sander, C., Leonard, W. J. and Pandey, A. (2010). NetPath: A public resource of curated signal transduction pathways.  Genome Biology . 11:R3.

Proteins on this pathway have targeted assays available via the CPTAC Assay Portal

Interactions (the order is not curated; it follows the arrows of the diagram):
1. IL2RG -> INSL3 (JAK3) {P} (IL-7 stimulation leads to tyrosine phosphorylation of JAK3 and its association with the common gamma chain.)
2. PTK2B {P} -> JAK1 {P} (PYK2 is constitutively associated with JAK1 and the stimulation of IL-7 receptor induces the phosphorylation of PYK2 in D1 cells.)
3. JAK1 {P} -> STAT5A {P} (IL-7 stimulates the binding of intracellular domain of IL7 receptor alpha chain to JAK1 followed by tyrosine phosphorylation of STAT5A at Tyr 694 in various cell lines such as D1 cells, murine CT6 cells and NAG8/7 cells.)
4. JAK1 {P} -> STAT5B {P}
5. STAT5A {P} -> STAT5B {P} + STAT5A [nucleus] (IL-7 stimulation induces the tyrosine phosphorylation of STAT5A and STAT5B leading to their heterodimerisation in human peripheral blood T lymphoblasts.)
6. PIK3R2 -> AKT1 {P} (dashed line)
7. AKT1 {P} -> BAD {P} (dashed line)
8. AKT1 {P} -> GSK3B (IL-7 stimulates the phosphorylation and activation of AKT1 which phosphorylates GSK3-beta at Ser 9 in TAIL7 cells.)
9. MAP2K2 {P} -> MAPK1 {P} (dashed line; IL-7 stimulates the phosphorylation of ERK1 and ERK2 in TAIL-7, murine pBCR and YT5 cells.)
10. STAT5A [nucleus] drives transcription or translation of BCL2L1 RNA [nucleus]
11. STAT5B [nucleus] drives transcription or translation of CCND1 RNA [nucleus]
12. STAT5B [nucleus] drives transcription or translation of MYC RNA [nucleus]
13. STAT5B [nucleus] drives transcription or translation of IL2RA RNA [nucleus]

Genes and proteins (25): FYN, MAP2K1, BCL2L1, PTK2B, CDKN1B, STAT5A, CCND1, MAP2K2, MYC, GSK3B, STAT5B, PIK3R2, IL2RG, MAPK3, JAK1, IL7, IL7R, STAT3, BAD, MAPK1, AKT1, JAK3, PIK3R1, IL2RA, STAT1

Diagram labels: Legend; Protein; mRNA; Enzyme complex; Protein - protein dissociation; Leads to through unknown mechanism; Negative regulation of gene expression; Auto catalysis
Notes on components:
- PTK2B {P}: IL-7 stimulation induces the phosphorylation of PTK2B in human chondrocytes.
- STAT5A {P}: IL-7 stimulation induces phosphorylation and nuclear transport of STAT5A in human peripheral blood T lymphoblasts.
- STAT5B {P}: IL-7 stimulation leads to phosphorylation of STAT5B in CD8 T cells and human peripheral blood T lymphoblasts respectively.
- JAK1 {P}: IL-7 stimulation induces tyrosine phosphorylation of the kinase JAK1 in human thymocytes
- IL7R: The common gamma chain augments IL-7 binding affinity and internalization of IL-7, which may explain the defects in X-linked severe combined immunodeficiency.
- STAT3 {P}: IL7 stimulation induces increased phosphorylation of STAT3 in normal human chondrocytes and T lymphoblasts.
- INSL3 (JAK3) {P}: IL7 stimulation induces increased phosphorylation of JAK3 in normal human chondrocytes and thymocytes.
- STAT1 {P}: IL-7 stimulation leads to tyrosine phosphorylation of STAT1 in human CD4 T cells and murine YT-5 cells
References:
- Kandasamy K et al. (2010) NetPath: a public resource of curated signal transduction pathways. Genome Biol. PMID 20067622